Organism: Rattus norvegicus (translated from human by orthology)
Evidence: text mining, prediction, high-throughput screens or automatic expansion of pathway diagrams; not curated as such by hand

Text-mined or predicted regulation:
- Transcription factors without a cited paper, each regulates transcription of [this gene product]: A0A8I5ZMQ8, A6IHU9, Esr1, Ets1, Fos, Foxa1, Hnf4a, Tfap2c [PAZAR, DoRothEA confidence D]; Mbd1 [ReMap, DoRothEA confidence D]

Target: Tbce
Identifier: Q5FVQ9
Protein name: Tubulin-specific chaperone E